L-phenylalanine degradation in Aeromonas simiae

Class: Amino-acid degradation. Proteins placed by automatic annotation (unreviewed entries).

Sub-pathway: acetoacetate and fumarate from L-phenylalanine
Step 1 of 6: phenylalanine 4-monooxygenase (EC 1.14.16.1). Genes: FE240_09280 (A0A5J6WVR4)
  (6R)-L-erythro-5,6,7,8-tetrahydrobiopterin + L-phenylalanine + O2 = (4aS,6R)-4a-hydroxy-L-erythro-5,6,7,8-tetrahydrobiopterin + L-tyrosine [RHEA:20273]
